Selenomonas sp. oral taxon 478 F0592

Carbohydrate-active enzymes of this genome, by CAZy family (locus or protein name [GenBank protein]).
Taxonomy ID: 712538
Lineage: cellular organisms; Bacteria; Bacillati; Bacillota; Negativicutes; Selenomonadales; Selenomonadaceae; Selenomonas; unclassified Selenomonas
Glycoside Hydrolases (GH) in 15 proteins; GlycosylTransferases (GT) in 38 proteins; Polysaccharide Lyases (PL) in 1 proteins; Carbohydrate Esterases (CE) in 2 proteins; Carbohydrate-Binding Modules (CBM) in 2 proteins

GH1 (1): ADJ74_05335 [AKT53908.1]
GH2 (1): ADJ74_06730 [AKT54154.1]
GH13 (1): ADJ74_06035 [AKT54029.1]
GH23 (3): ADJ74_01800 [AKT53284.1]; ADJ74_09645 [AKT54679.1]; ADJ74_06380 [AKT54090.1]
GH26 (1): ADJ74_04045 [AKT53686.1]
GH32 (1): ADJ74_00885 [AKT53112.1]
GH36 (1): ADJ74_06755 [AKT54159.1]
GH191 (1): ADJ74_05850 [AKT53995.1]
GHnc (2): ADJ74_05580 [AKT53952.1]; ADJ74_06905 [AKT54187.1]
GT2 (10): ADJ74_05245 [AKT53891.1]; ADJ74_03025 [AKT53506.1]; ADJ74_06595 [AKT54128.1]; ADJ74_08060 [AKT54389.1]; ADJ74_05210 [AKT53886.1]; ADJ74_02210 [AKT54877.1]; ADJ74_05205 [AKT53885.1]; ADJ74_07885 [AKT54357.1]; ADJ74_07940 [AKT54367.1]; ADJ74_07880 [AKT54356.1]
GT2+GT2+GT2 (1): ADJ74_03030 [AKT53507.1]
GT2+GT2+GT4 (1): ADJ74_03000 [AKT53502.1]
GT4 (2): ADJ74_05835 [AKT53992.1]; ADJ74_07925 [AKT54364.1]
GT5 (1): ADJ74_01055 [AKT53143.1]
GT9 (2): ADJ74_05185 [AKT53881.1]; ADJ74_05175 [AKT53879.1]
GT19 (1): ADJ74_06230 [AKT54064.1]
GT26 (1): ADJ74_08045 [AKT54386.1]
GT28 (2): ADJ74_06855 [AKT54179.1]; ADJ74_07850 [AKT54350.1]
GT30 (1): ADJ74_06240 [AKT54066.1]
GT35 (1): ADJ74_01065 [AKT53145.1]
GT41 (5): ADJ74_04350 [AKT53743.1]; ADJ74_03015 [AKT53504.1]; ADJ74_09550 [AKT54951.1]; ADJ74_07000 [AKT54205.1]; ADJ74_03010 [AKT54884.1]
GT41+GT41 (1): ADJ74_03020 [AKT53505.1]
GT51 (2): ADJ74_08830 [AKT54947.1]; ADJ74_10005 [AKT54746.1]
GT119 (3): ADJ74_08820 [AKT54535.1]; ADJ74_02425 [AKT53398.1]; ADJ74_08120 [AKT54401.1]
GT121 (2): ADJ74_05215 [AKT53887.1]; ADJ74_02520 [AKT53416.1]
GTnc (1): ADJ74_06635 [AKT54135.1]
PL1 (1): ADJ74_05040 [AKT53853.1]
CE9 (1): ADJ74_04290 [AKT53732.1]
CE11 (1): ADJ74_06210 [AKT54920.1]
CBM34+GH13+GH77 (1): ADJ74_01050 [AKT53142.1]
CBM48+GH13 (1): ADJ74_01060 [AKT53144.1]